CDP-diacylglycerol biosynthesis in Luminiphilus syltensis NOR5-1B

Class: Phospholipid metabolism. Proteins placed by automatic annotation (unreviewed entries).

Sub-pathway: CDP-diacylglycerol from sn-glycerol 3-phosphate
Step 1 of 3: glycerol-3-phosphate 1-O-acyltransferase (EC 2.3.1.15). Genes: NOR51B_1537 (B8KTL1)
  sn-glycerol 3-phosphate + an acyl-CoA = a 1-acyl-sn-glycero-3-phosphate + CoA [RHEA:15325]
Step 2 of 3: 1-acylglycerol-3-phosphate O-acyltransferase (EC 2.3.1.51). Genes: NOR51B_1919 (B8KTL0)
  a 1-acyl-sn-glycero-3-phosphate + an acyl-CoA = a 1,2-diacyl-sn-glycero-3-phosphate + CoA [RHEA:19709]
